UMP biosynthesis I

Organism: Dioscorea rotundata
Source: DrotundataCyc enzyme list, placed on PMN pathways by enzyme name (computationally predicted pathway/genome database)

Reaction steps:
1. 2 ATP + L-glutamine + hydrogen carbonate + H2O => L-glutamate + carbamoyl phosphate + 2 ADP + phosphate + 2 H+ (EC 6.3.5.5; CARBPSYN-RXN)
   enzyme: carbamoyl phosphate synthetase, encoded by DRNTG_13748, DRNTG_02166
2. L-aspartate + carbamoyl phosphate => H+ + N-carbamoyl-L-aspartate + phosphate (EC 2.1.3.2; ASPCARBTRANS-RXN)
   enzyme: aspartate carbamoyltransferase, encoded by DRNTG_24813
3. H+ + N-carbamoyl-L-aspartate => (S)-dihydroorotate + H2O (EC 3.5.2.3; DIHYDROOROT-RXN)
   enzyme: dihydroorotase, encoded by DRNTG_18514, DRNTG_11110
4. an electron-transfer quinone + (S)-dihydroorotate [in] => an electron-transfer quinol + orotate [in] (EC 1.3.5.2; DIHYDROOROTATE-DEHYDROGENASE-RXN; location: inner membrane (sensu Gram-negative Bacteria))
   enzyme: dihydroorotate dehydrogenase, encoded by DRNTG_22540
5. 5-phospho-α-D-ribose 1-diphosphate + orotate => orotidine 5'-phosphate + diphosphate (EC 2.4.2.10; OROPRIBTRANS-RXN)
   enzyme: orotate phosphoribosyltransferase, encoded by DRNTG_29348
6. orotidine 5'-phosphate + H+ => UMP + CO2 (EC 4.1.1.23; OROTPDECARB-RXN)
   enzyme: orotidine-5'-phosphate decarboxylase, encoded by DRNTG_29348

Genes (7): DRNTG_13748, DRNTG_02166, DRNTG_24813, DRNTG_18514, DRNTG_11110, DRNTG_22540, DRNTG_29348

Identifier: PWY-5686
Synonyms: uridine-5'-phosphate biosynthesis I; de novo biosynthesis of uridine-5'-phosphate I; de novo biosynthesis of uridine-5'-monophosphate I
Pathway class: UMP Biosynthesis
Part of: superpathway of pyrimidine deoxyribonucleotides de novo biosynthesis; superpathway of pyrimidine ribonucleotides de novo biosynthesis
Linked pathways: UMP -> UTP and CTP de novo biosynthesis; L-aspartate -> L-aspartate biosynthesis; L-glutamine -> L-glutamine biosynthesis I
Evidence in the reference record: experimental

Summary (from the reference record of this pathway):
General background: Besides purines (see superpathway of purine nucleotides de novo biosynthesis I) pyrimidines represent the other class of nucleotides found in all living organisms. Pyrimidines belong to the most important cellular components involved in growth, development and reproduction of plants as well as a large number of essential metabolic progressions such as interconversions from sugar to polysaccharides to glycoproteins and phospholipids [PMID 12369616] [PMID 14977572] [PMID 16024685] [PMID 16669783]. The de novo biosynthesis of pyrimidine nucleotide (this pathway) appears to be one of the most ancient biochemical pathways as it is evolutionary conserved in all species. Although the enzymatic steps in this pathway are conserved throughout all living beings some differences in the enzymes are perceptible between plants and other organisms. While in plants the first three steps are catalyzed by three different proteins such as in bacteria mammals proceed via one multifunctional protein, i.e. CAD (Carbamoylphosphate/synthase-Aspartate/transcarbamoylase-Dihydroorotase) [PMID 8619816]. But then, the last two steps of the pathway are carried out by a bi-functional enzyme in plants and mammals (UMP synthetase) [PMID 2876681] [PMID 9490773] whereas bacteria express two separate proteins for that purpose. Insofar, the plant pathway in terms of enzymes resembles a chimera between prokaryotes and other eukaryotic organisms. All the enzymatic steps but one takes place in the chloroplast [PMID 16664505]. The one exception is the reaction catalyzed by dihydroorotate dehydrogenase, forming orotate (OA) from dihydroorotate (DHO) that has been found to occur in the mitochondria. Therefore the de novo pyrimidine biosynthesis pathway is distributed between two different subcellular locations implying the involvement of transporters. These transporters have to organize the transport of DHO into and OR out of the mitochondria to provide the UMP synthase with the substrate for the final reaction that forms UMP. So far, none of those transporters have been identified yet but recent research concerning a large family of nucleoside transporters in Arabidopsis thaliana indicate that some of them may be functional complementary to transporters involved in yeast pyrimidine metabolism such as the yeast uracil permease [PMID 12810710]. About the pathway: The de novo pyrimidine nucleotide biosynthetic pathway comprises of six enzymatic steps converting carbamoyl phosphate (CP), aspartate and 5-phosphoribosyl-1-pyrophosphate (PRPP) to the first pyrimidin, i.e. uridine-5'-monophosphate (UMP). The first enzyme, carbamoylphosphate synthase (CPSase) forms carbamoyl-phosphate which is not only an intermediate of pyrimidine synthesis but also a precursor for arginine biosynthesis I (via L-ornithine). The CPAse in plants consists of two subunits which are encoded by different genes. The small subunit (CarA - At3g27740) of CPAse exhibits glutamine amidotransferase activity (EC 6.3.5.5) whereas the large subunit (CarB - At1g29900) catalyzes the CPAse reaction (see ammonium + CO2 + 2 ATP + H2O → carbamoyl-phosphate + 2 ADP + phosphate + 3 H+) and is discussed as having regulatory properties. However, the enzyme has not yet been isolated and functionally characterized in Arabidosis. The next step catalyzed by aspartate transcarbamoylase (ATCase) condensates CP with aspartate and forms carbamoylaspartate (CA) [PMID 8041358] which is cyclizised in the following reaction top form the pyrimidine ring in dihydroorotate. The cDNA of Arabidopsis thaliana encoding for the corresponding enzyme, i.e. dihydroorotase has been isolated but remains to be characterized. The dihydroorotic dehydrogenase, the enzyme oxidizing dihydroorotate to yield orotate has been identified in Arabidopsis by functional complementation of auxotrophic yeast mutants [PMID 1303803] and its purified form shown to be structurally and biochemically different from the corresponding animal enzyme [PMID 12372626]. The final two steps, the condensation of orotate with PRPP forming orotidine 5'-monophosphate (OMP) followed by the decarboylation or OMP to finally form UMP is carried out by the bi-functional UMP synthase. The gene encoding this enzyme merges orotate phosphoribosyltransferase activity (5'-domain) and orotidylate decarboxylase acitivity (3'-domain) which has been shown by functional complementation in yeast mutants deficient in either one of those activities [PMID 8041358]. This step is considered as the rate-limiting step of the overall de novo biosynthesis of pyrimidine nucleotides [PMID 9490773].
